# Hexim1
Organism: Mus musculus (translated from human by orthology)
Identifier: Q8R409
Protein name: Protein HEXIM1

Regulation collected from pathway and interaction resources:
- Cdk9 (Cyclin-dependent kinase 9) acts on Hexim1 [HINT, HPRD, IntAct, PhosphoPoint, SPIKE; PMID 12832472, 14580347, 15169877, 15201869, 18483487, 20562857, 21533037, 24360279, 25470060, 26324325, 32707033, 33961781, 35271311]
- Larp7 (La-related protein 7) inhibits Hexim1 [HINT, IntAct, SIGNOR, SPIKE; PMID 18281698, 18483487, 25470060, 33961781, 35271311, 30824372]
- Prkcq (Protein kinase C theta type) acts on Hexim1 [PhosphoSite, Sparser; PMID 22821562, 31183407, 25900325]
- Cdk1 (Cyclin-dependent kinase 1) inhibits Hexim1 [SIGNOR; PMID 22918952]
- Mdm2 (E3 ubiquitin-protein ligase Mdm2) activates Hexim1 [SIGNOR, Wang; PMID 19617712]
- Npm1 (Nucleophosmin) inhibits Hexim1 [SIGNOR; PMID 18371977]
- Signalling regulators without a cited paper, each activates Hexim1: Acp6 [HPMR, Wang]
- Signalling regulators without a cited paper, each acts on Hexim1: Akt1, Pdgfrb [PhosphoPoint]; Prkaca [PhosphoSite]; Prkca [iPTMnet]
- Foxp3 (Forkhead box protein P3) regulates transcription of Hexim1 [HTRIdb; PMID 20554955]
- Gata2 (Endothelial transcription factor GATA-2) induces transcription of Hexim1 [ORegAnno, DoRothEA confidence D; PMID 22951020]
- Binding partners, no direction known: Ccnt1 [DIP, HINT, HPRD, IntAct, Lit-BM-17; PMID 17724342, 12832472, 15201869, 15855166, 15940264, 18281698, 18483487, 19387490, 26324325, 33961781, 14580347, 15169877, 16109377, 24367103, 26186194]; Ccnt2 [HINT, HPRD, Lit-BM-17, SPIKE; PMID 12832472, 33961781, 26186194]; Foxo6 [KEGG]; Hexim1 [DIP, HINT; PMID 17724342, 15855166, 22033481]; Hexim2 [HINT, HuRI, IntAct; PMID 33961781, 32296183]